Pentose phosphate pathway in Robiginitalea biformata HTCC2501

Class: Carbohydrate degradation. Proteins placed by automatic annotation (unreviewed entries).

Sub-pathway: D-glyceraldehyde 3-phosphate and beta-D-fructose 6-phosphate from D-ribose 5-phosphate and D-xylulose 5-phosphate (non-oxidative stage)
Step 2 of 3: transaldolase (EC 2.2.1.2). Genes: tal (RB2501_15834, A4CLR4)
  D-sedoheptulose 7-phosphate + D-glyceraldehyde 3-phosphate = D-erythrose 4-phosphate + beta-D-fructose 6-phosphate [RHEA:17053]

Sub-pathway: D-ribulose 5-phosphate from D-glucose 6-phosphate (oxidative stage)
Step 1 of 3: glucose-6-phosphate dehydrogenase (NADP(+)) (EC 1.1.1.49); glucose-6-phosphate dehydrogenase [NAD(P)(+)] (EC 1.1.1.363). Genes: zwf (RB2501_00241, A4CNJ1)
  D-glucose 6-phosphate + NADP(+) = 6-phospho-D-glucono-1,5-lactone + NADPH + H(+) [RHEA:15841]
Step 2 of 3: 6-phosphogluconolactonase (EC 3.1.1.31). Genes: pgl (RB2501_00236, A4CNJ0)
  6-phospho-D-glucono-1,5-lactone + H2O = 6-phospho-D-gluconate + H(+) [RHEA:12556]
Step 3 of 3: phosphogluconate dehydrogenase (NADP(+)-dependent, decarboxylating) (EC 1.1.1.44). Genes: RB2501_00246 (A4CNJ2)
  6-phospho-D-gluconate + NADP(+) = D-ribulose 5-phosphate + CO2 + NADPH [RHEA:10116]
